EMBL GEMs Alkalibacillus haloalkaliphilus C5: Reactions with no subsystem
Organism: Alkalibacillus haloalkaliphilus C5
17 reactions and 11 genes.

1. 4 carboxymuconolactone decarboxylase, EC 4.1.1.44
   4-Carboxymuconolactone → CO2 + H+ + 5-Oxo-4,5-dihydrofuran-2-acetate  (cytosol)

2. 3 hydroxyacyl CoA dehydratase  3 hydroxydodecanoyl CoA
   (S)-3-Hydroxydodecanoyl-CoA ⇌ H2O + Trans Dodec 2 enoyl CoA  (cytosol)
   Genes: WP_017186974.1

3. NAD(P)H-flavin oxidoreductase, EC 1.5.1.39
   Reduced FMN + Nicotinamide adenine dinucleotide phosphate → FMN + H+ + Nicotinamide adenine dinucleotide phosphate - reduced  (cytosol)
   Genes: WP_017184829.1 or WP_017187577.1

4. Glutathione peroxidase
   Oxidized glutathione + 2 H2O ⇌ 2 Reduced glutathione + Hydrogen peroxide  (extracellular space)
   Genes: WP_017186819.1

5. 3 hydroxyacyl CoA dehydrogenase  acetoacetyl CoA
   Acetoacetyl-CoA + H+ + Nicotinamide adenine dinucleotide - reduced ⇌ Nicotinamide adenine dinucleotide + S 3 Hydroxybutyryl CoA  (cytosol)
   Genes: WP_017186170.1

6. 3 hydroxyacyl CoA dehydratase  3 hydroxybutanoyl CoA
   S 3 Hydroxybutyryl CoA ⇌ Crotonoyl-CoA + H2O  (cytosol)
   Genes: WP_017186974.1

7. Hydroxymethylglutaryl CoA synthase (ir), EC 2.3.3.10
   Acetoacetyl-CoA + Acetyl-CoA + H2O → Coenzyme A + H+ + Hydroxymethylglutaryl CoA  (cytosol)

8. HOPNTAL3, EC 4.1.3.39
   4-Hydroxy-2-oxopentanoate → Acetaldehyde + Pyruvate  (cytosol)

9. IMP cyclohydrolase, EC 3.5.4.10
   5-Formamido-1-(5-phospho-D-ribosyl)imidazole-4-carboxamide → H2O + IMP  (cytosol)
   Genes: WP_017187251.1

10. Phosphoglycerate kinase
   3-Phospho-D-glyceroyl phosphate + ADP ⇌ 3-Phospho-D-glycerate + ATP  (cytosol)
   Genes: WP_017185532.1

11. Phosphoglycerate mutase, EC 5.4.2.12
   3-Phospho-D-glycerate ⇌ D-Glycerate 2-phosphate  (cytosol)
   Genes: WP_017185534.1

12. SCYSSL
   2 Reduced glutathione + S-Sulfo-L-cysteine ⇌ L-Cysteine + Oxidized glutathione + H+ + Sulfite  (cytosol)

13. O succinylhomoserine lyase  L cysteine
   L-Cysteine + O-Succinyl-L-homoserine → H+ + Succinate + L Cystathionine  (cytosol)
   Genes: WP_017185120.1

14. Cystathionine g lyase
   H2O + L Cystathionine → 2-Oxobutanoate + L-Cysteine + Ammonium  (cytosol)
   Genes: WP_083834333.1

15. Biomass reaction
   0.000215957 10-Formyltetrahydrofolate + 0.497466 L-Alanine + 0.000215957 S-Adenosyl-L-methionine + 0.286451 L-Arginine + 0.233442 L-Asparagine + 0.233442 L-Aspartate + 52.4155 ATP + 0.00504062 Calcium + 0.00504062 Chloride + 0.000557809 Coenzyme A + 9.68419e-05 Co2+ + 0.129292 CTP + 0.000686609 Cu2+ + 0.0886878 L-Cysteine + 0.0253397 DATP + 0.0261638 DCTP + 0.0261638 DGTP + 0.0253397 DTTP + 0.000215957 Flavin adenine dinucleotide oxidized + 0.00650293 Fe2+ + 0.00756142 Fe3+ + 0.254849 L-Glutamine + 0.254849 L-Glutamate + 0.59329 Glycine + 0.208303 GTP + 47.0666 H2O + 0.0917461 L-Histidine + 0.281354 L-Isoleucine + 0.189029 Potassium + 0.436303 L-Leucine + 0.332324 L-Lysine + 0.148832 L-Methionine + 0.00840103 Magnesium + 0.000215957 5,10-Methylenetetrahydrofolate + 0.000669178 Mn2+ + 9.68419e-05 Menaquinol 8 + 0.00177318 Nicotinamide adenine dinucleotide + 0.000432883 Nicotinamide adenine dinucleotide phosphate + 0.179414 L-Phenylalanine + 0.214074 L-Proline + 0.000215957 Pyridoxal 5'-phosphate + 0.000215957 Riboflavin + 0.208977 L-Serine + 0.004201 Sulfate + 0.000215957 5,6,7,8-Tetrahydrofolate + 0.000215957 Thiamine diphosphate + 0.245675 L-Threonine + 0.0550478 L-Tryptophan + 0.133541 L-Tyrosine + 0.0968419 Undecaprenyl-diphospho-N-acetylmuramoyl-(N-acetylglucosamine)-L-ala-D-glu-meso-2,6-diaminopimeloyl-D-ala-D-ala + 0.139553 UTP + 0.409798 L-Valine + 0.000330231 Zinc → 52.2462 ADP + 52.2462 H+ + 52.242 Phosphate + 0.749462 Diphosphate  (cytosol)

16. Cystathionine b lyase
   H2O + L Cystathionine → L-Homocysteine + Ammonium + Pyruvate  (cytosol)
   Genes: WP_017185120.1

17. Cystathionine b synthase
   L-Homocysteine + L-Serine → H2O + L Cystathionine  (cytosol)
   Genes: WP_017185571.1

Genes: WP_083834333.1, WP_017185120.1, WP_017185571.1, WP_017186974.1, WP_017184829.1, WP_017187577.1, WP_017186819.1, WP_017186170.1, WP_017187251.1, WP_017185532.1, WP_017185534.1